Fructose and mannose metabolism - Pannonibacter phragmitetus
KEGG pathway pphr00051
Organism: Pannonibacter phragmitetus (Prokaryotes > Bacteria > Alphaproteobacteria > Pannonibacter)
Projected from a reference pathway through KEGG orthologs, so not all of it need apply to this organism.
Class: Metabolism > Carbohydrate metabolism

## GDP-Man biosynthesis, Fru-6P => GDP-Man (module M01000, complete in this genome)
1) D-Fructose 6-phosphate <=> D-Mannose 6-phosphate. D-Mannose 6-phosphate <=> D-Fructose 6-phosphate (R00772, EC 5.3.1.8). Catalysed by mannose-1-phosphate guanylyltransferase / mannose-6-phosphate isomerase: cpsB (APZ00_01055); mannose-6-phosphate isomerase: APZ00_22735.
2) D-Mannose 6-phosphate <=> D-Mannose 1-phosphate (R01818, EC 5.4.2.8). Catalysed by phosphomannomutase / phosphoglucomutase: APZ00_03405.
3) D-Mannose 1-phosphate => GDP-mannose. GTP + D-Mannose 1-phosphate <=> Diphosphate + GDP-mannose (R00885, EC 2.7.7.13). Catalysed by mannose-1-phosphate guanylyltransferase / mannose-6-phosphate isomerase: cpsB.

## Further reactions
  GDP-mannose => GDP-4-dehydro-6-deoxy-D-mannose. GDP-mannose <=> GDP-4-dehydro-6-deoxy-D-mannose + H2O (R00888, EC 4.2.1.47). Catalysed by GDPmannose 4,6-dehydratase: APZ00_05955.
  D-Fructose => D-Fructose 6-phosphate. ATP + D-Fructose <=> ADP + D-Fructose 6-phosphate (R00760, EC 2.7.1.4). Catalysed by fructokinase: APZ00_19640, APZ00_19960.
  D-Fructose 1,6-bisphosphate => D-Fructose 6-phosphate. D-Fructose 1,6-bisphosphate + H2O <=> D-Fructose 6-phosphate + Orthophosphate (R00762, EC 3.1.3.11). Catalysed by fructose-1,6-bisphosphatase I: APZ00_13080; fructose-1,6-bisphosphatase II / sedoheptulose-1,7-bisphosphatase: glpX (APZ00_16435).
  D-Fructose 1,6-bisphosphate <=> D-Glyceraldehyde 3-phosphate. D-Fructose 1,6-bisphosphate <=> Glycerone phosphate + D-Glyceraldehyde 3-phosphate (R01068, EC 4.1.2.13). Catalysed by fructose-bisphosphate aldolase, class II: APZ00_09465, APZ00_13060.
  D-Glyceraldehyde 3-phosphate <=> Glycerone phosphate (R01015, EC 5.3.1.1). Catalysed by triosephosphate isomerase (TIM): APZ00_17975.
  D-Fructose 1-phosphate <=> Glycerone phosphate + D-Glyceraldehyde (R02568, EC 4.1.2.13). Catalysed by fructose-bisphosphate aldolase, class II: APZ00_09465, APZ00_13060.
  D-Mannose => D-Mannose 6-phosphate. Protein N(pi)-phospho-L-histidine + D-Mannose <=> Protein histidine + D-Mannose 6-phosphate (R02630, EC 2.7.1.191). Catalysed by mannose PTS system EIIA component: APZ00_05645.
  L-Rhamnose <=> L-Rhamnulose (R02437, EC 5.3.1.14). Catalysed by L-rhamnose isomerase / sugar isomerase: APZ00_12620.
  2,4-Diketo-3-deoxy-L-fuconate => (S)-Lactate. 2,4-Diketo-3-deoxy-L-fuconate + H2O <=> (S)-Lactate + Pyruvate (R10691, EC 3.7.1.26). Catalysed by 2,4-didehydro-3-deoxy-L-rhamnonate hydrolase: APZ00_17315.
  D-Sorbitol <=> D-Fructose. D-Sorbitol + NAD+ <=> D-Fructose + NADH + H+ (R00875, EC 1.1.1.-). Catalysed by galactitol 2-dehydrogenase / sorbitol dehydrogenase: APZ00_24405.
  alpha-D-Glucose <=> D-Fructose (R00878, EC 5.3.1.5). Catalysed by xylose isomerase: APZ00_08840.
  L-Fuculose 1-phosphate => (S)-Lactaldehyde + Glycerone phosphate. L-Fuculose 1-phosphate <=> Glycerone phosphate + (S)-Lactaldehyde (R02262, EC 4.1.2.17). Catalysed by L-fuculose-phosphate aldolase: APZ00_11230, APZ00_19955.
  L-Fucono-1,5-lactone => L-Fuconate. L-Fucono-1,5-lactone + H2O <=> L-Fuconate (R10689, EC 3.1.1.120). Catalysed by L-fucono-1,5-lactonase: APZ00_17295.
  L-Fuconate => 2-Dehydro-3-deoxy-L-fuconate. L-Fuconate <=> 2-Dehydro-3-deoxy-L-fuconate + H2O (R03688, EC 4.2.1.68). Catalysed by L-fuconate dehydratase: APZ00_17320.
  2-Dehydro-3-deoxy-L-fuconate => 2,4-Diketo-3-deoxy-L-fuconate. 2-Dehydro-3-deoxy-L-fuconate + NAD+ <=> 2,4-Diketo-3-deoxy-L-fuconate + NADH + H+ (R10690, EC 1.1.1.434). Catalysed by 2-dehydro-3-deoxy-L-fuconate 4-dehydrogenase: APZ00_17290.
  alpha-L-Fucopyranose <=> beta-L-Fucopyranose (R10764, EC 5.1.3.29). Catalysed by L-fucose mutarotase: APZ00_17280.
  beta-L-Fucopyranose => L-Fucono-1,5-lactone. beta-L-Fucopyranose + NADP+ <=> L-Fucono-1,5-lactone + NADPH + H+ (R13105, EC 1.1.1.435). Catalysed by L-fucose dehydrogenase: APZ00_17325.
  Mannitol <=> D-Fructose. Mannitol + NAD+ <=> D-Fructose + NADH + H+ (R00868, EC 1.1.1.67). Catalysed by mannitol 2-dehydrogenase: APZ00_24400.
  D-Mannitol 1-phosphate <=> Mannitol. D-Mannitol 1-phosphate + H2O <=> Mannitol + Orthophosphate (R02167, EC 3.1.3.22). Catalysed by mannitol-1-/sugar-/sorbitol-6-phosphatase: APZ00_08800.

## Modules complete in this genome
  GDP-Man biosynthesis, Fru-6P => GDP-Man (M01000)
